Cysteine biosynthesis in Richelia sinica FACHB-800 FACHB 800

Genome GCF_019056575.1 (Cyanobacteriota); 6 of 8 orthologous groups present.

- MET3, Sulfate adenylyltransferase small subunit (COG2046; EC 2.7.7.4): B6N60_RS16220 (WP_190608295.1, 394 aa)
- CysC, Adenylylsulfate kinase (COG0529; EC 2.7.1.25): B6N60_RS07935 (WP_256443826.1, 196 aa)
- CysH, Phosphoadenylyl sulfate (PAPS) reductase (COG0175; EC 1.8.4.8): B6N60_RS03360 (WP_190601205.1, 234 aa), B6N60_RS11320 (WP_190607211.1, 533 aa)
- CysI, Sulfite reductase beta subunit (hemoprotein) (COG0155; EC 1.8.1.2): B6N60_RS11180 (WP_190607158.1, 637 aa), B6N60_RS14105 (WP_190601303.1, 478 aa), B6N60_RS20450 (WP_190605666.1, 521 aa)
- CysE, Serine acetyltransferase (COG1045; EC 2.3.1.30): B6N60_RS09350 (WP_190607447.1, 247 aa), B6N60_RS17715 (WP_190603422.1, 255 aa), B6N60_RS20090 (WP_190605147.1, 240 aa)
- CysK, Cysteine synthase (COG0031; EC 2.5.1.47): B6N60_RS05455 (WP_190602722.1, 453 aa), B6N60_RS06895 (WP_190601645.1, 319 aa), B6N60_RS07595 (WP_190609029.1, 320 aa), B6N60_RS07845 (WP_190607951.1, 325 aa), B6N60_RS16530 (WP_190602299.1, 320 aa), B6N60_RS23310 (WP_190601943.1, 361 aa)
Not found in this genome: CysN (COG2895), CysJ (COG0369)
